Monoamine transport and regulation
Rattus norvegicus pathway, WikiPathways WP727
This pathway was inferred from Homo sapiens pathway WP727.gpml (WP727_r142369) with a 100.0% conversion rate.
Classified as: regulatory pathway; monoamine transport pathway

This pathway describes the process in which neurotransmitters (e.g. monoamines) are moved across cell membranes in the nervous system. Proteins on this pathway have targeted assays available via the CPTAC Assay Portal

Steps of the pathway (the order is not curated; it follows the arrows of the diagram):
1. Slc6a2 needs Agt (Expression AGT --+> SLC6A2; 14697674 Angiotensin II increases surface NET expression on brainstem neurons in vitro. 15963952 Depolarization and angiotensin II rapidly increase surface NET expression in primary brainstemcultures [19,20] .; PMID 15963952, 14697674)
2. Agt leads to Noradrenaline (Mol Synthesis AGT ---> noradrenaline; 14697674 Norepinephrine metabolism in neuronal cultures is increased by angiotensin II.Am.; PMID 14697674)
3. Slc6a2 leads to Dopamine (Mol Synthesis SLC6A2 ---> dopamine; 15103690 Given the ability of NET to transport DA (Horn, 1973; Raiteri et al., 1977; Gu et al., 1996), one probable mechanism by which NET inhibitors might increase DA levels is by blocking an important clearance mechanism for DA; PMID 15103690)
4. Slc6a2 leads to Dopamine (Mol Transport SLC6A2 ---> dopamine; 16452680 However, one would expect NE axons to express more plasmalemmal NET to facilitate DA uptake. 15103690 Given the ability of NET to transport DA (Horn, 1973; Raiteri et al., 1977; Gu et al., 1996), one probable mechanism by which NET inhibitors might increase DA levels is by blocking an important clearance mechanism for DA 14566944 One potentialmechanism may rely on the ability of NET to transport DA(Horn, 1973; Raiteri et al., 1977; Gu et al., 1996).; PMID 16452680, 15103690, 14566944)
5. Th needs Slc6a2 (Expression SLC6A2 --+> TH; 16452680 (Tissue: cortex, CellType: neural, CellLineName: NE) If NET and TH localization are linked to activity states, then chronic stress should increase plasmalemmal NET and TH expression, thus altering the dynamics of NE transmission and impacting cognition and affect.; PMID 16452680)
6. Slc6a2 leads to Noradrenaline (Mol Transport SLC6A2 ---> noradrenaline; 12805287 The norepinephrine transporter (NET) mediates reuptake of norepinephrine released from neurons, and, as such, it is an importantregulator of noradrenergic neurotransmission. 14566944 It will be important in future studies to determine the exactconditions under which cytoplasmic NET is mobilized tothe plasma membrane of PFC NE axons.; PMID 12805287, 14566944)
7. Slc6a2 needs Th (Expression TH --+> SLC6A2,; 16452680 (Tissue: cortex, CellType: neural, CellLineName: NE) If NET and TH localization are linked to activity states, then chronic stress should increase plasmalemmal NET and TH expression, thus altering the dynamics of NE transmission and impacting cognition and affect.; PMID 16452680)
8. Th leads to Catecholamine (Mol Synthesis TH ---> catecholamines; These observations have always been difficult to understand, given that TH is readily detected in LC cell bodies (Pickel et al., 1975b) and that catecholamine synthesis requires TH.; PMID 16452680)
9. Fbxo32 needs Tnf (Expression TNF --+> FBXO32; TNFalpha acts via p38 MAPK to stimulate expression of the ubiquitin ligase atrogin1/MAFbx in skeletal muscle.; PMID 16452991)
10. Tnf leads to Serotonin (Mol Transport TNF ---> serotonin; RESULTS Stimulation of 5-HT Uptake in RN46A Cells by IL-1 b and TNFa IL-1 b ex erted a concen trationand tim e-dependen t sti mulation of 5-HT trans port activ ity in cultured RN46A cells (Figure 1a and b).; PMID 16452991)
11. Mapk14 needs Tnf (dashed line; Regulation TNF --+> MAPK14; Western blots showed that IL-1 b and TNFa activated p38 MAPK, in an SB203580-sensitive manner.; PMID 16452991)
12. Mapk14 leads to Tnfrsf11b (Expression MAPK14 --+> TNFRSF11B; Inflammatory cytokines activate p38 MAPK to induce osteoprotegerin synthesis by MG-63 cells.; PMID 16452991)
13. Mapk14 leads to Slc6a4 (dashed line; Regulation MAPK14 ---> SLC6A4; 18317590 Tonic activation p38 MAPK signal ing pathways, without direct phosphorylation of the transporter, controls basal surface SERT expression levels, whereas acute p38 MAPK activation induces trafficking-independent stimulation of SERT transport activity (12, 16).; PMID 18317590)
14. Slc6a4 needs Mapk14 (dashed line; Regulation MAPK14 --+> SLC6A4; 16452991 We have demonstrated that activation of p38 mitogen-activated protein kinase (MAPK) induces a catalytic activation of the serotonin transporter (SERT) arising from a reduction in the SERT K m for 5-hydroxytryptamine (5-HT).; PMID 16452991)
15. Slc6a4 needs Mapk14 (Expression MAPK14 --+> SLC6A4; 15774771 Theseresults suggest that whereas PKC is involved in regulatedexpression of SERT, p38 MAPK may be involved in main-taining normal/basal expression of SERT; PMID 15774771)
16. Mapk14 leads to Slc6a4
17. Slc6a4 needs Mapk14 (dashed line; MolTransport MAPK14 --+> SLC6A4; 18317590 Tonic activation p38 MAPK signal ing pathways, without direct phosphorylation of the transporter, controls basal surface SERT expression levels, whereas acute p38 MAPK activation induces trafficking-independent stimulation of SERT transport activity (12, 16).; PMID 18317590)
18. Mapk14 leads to Serotonin (MolTransport MAPK14 ---> serotonin; 15155839 NECA treatments also lead to activation of p38 MAPK, and p38MAPK inhibitors block NECA stimulation of 5-HT uptake. 16055563 Altered PKG p38 MAPK sensitivity of 56Ala is evident in native lymphocytes and may involve altered transporter phosphorylation. ( A ) Lymphocytes were genotyped and cultured as described in Materials and Methods and assessed for 5-HT uptake regulation as described for transfected HeLacells.; PMID 15155839, 16055563)
19. Mapk14 leads to Cdc25c (ProtModification MAPK14 ---> CDC25C; Phosphorylation of Cdc25 and tuberin by p38 MAPK enhances interac-tion of these proteins with 14-3-3 [58,59] .; PMID 15963952)
20. Mapk14 leads to Tsc2 [nucleus] (ProtModification MAPK14 ---> TSC2; Phosphorylation of Cdc25 and tuberin by p38 MAPK enhances interac-tion of these proteins with 14-3-3 [58,59] .; PMID 15963952)
21. Slc6a4 leads to L-tryptophan (MolTransport SLC6A4 ---> L-tryptophan; Serotonin transporter polymorphism mediates vulnerability to loss of incentivemotivation following acute tryptophan depletion.; PMID 17067279)
22. Slc6a4 leads to Serotonin (MolSynthesis SLC6A4 ---> serotonin; The active transport of 5-HT byplatelet SERT is thought to be important in maintaining thecirculating concentration of 5-HT below the levels required toactivate vascular smooth cells and platelet 5-HT receptors(Stoltz, 1985; Nemeroff et al., 1998; Musselman et al., 2002).Therefore, the above-mentioned findings suggest that SERTfunction in platelets may be regulated by kinases and phos-phatases linked to endogenous receptors and that this regu-lation may play a role in maintaining blood 5-HT levels.; PMID 15774771)
23. Slc6a4 leads to Serotonin (Mol Transport SLC6A4 ---> serotonin; 15774771 Early studies using heterologously expressed hSERTin HEK-293 cells showed that -PMA increased SERT phosphorylation with parallel decreases in the V max for uptake of 5-HT and surface SERT density (Qian et al., 1997; Ramamoorthy et al., 1998a). 18445122 In the absence of nNOS, SERT may remain at the cell surface or target the plasma membrane through a constitutive pathway and thus exhibit theobserved elevations in basal 5-HT transport activity.; PMID 15774771, 18445122)
24. Slc6a4 inhibits Mapk14 (dashed line; Regulation SLC6A4 ---| MAPK14; 16803896 Recent reportsalso show that cell surface levels of SERT can be modified byprotein kinase G (PKG) activation and p38 MAPK inactivation(36).; PMID 16803896)
25. Nectin2 leads to Dopamine (Mol Transport PVRL2 ---> dopamine; 18614672 C , D , Representative traces illustrating AMPH evoked DA release in hDAT cells (black) is blocked by 10 M MPH ( C )o r1 0 M cocaine ( D ), whereas 10 M AMPH blocks basal DA efflux in hDAT A559V cells (red) with no further reductions evident with addition of MPH or cocaine.; PMID 18614672)
26. Il1r1 inhibits Il1b (Regulation IL1R1 ---| IL1B; IL-1ra (10 ng/ ml) completely blocked IL-1 b but not anisomycin-induced 5-HT uptake in both (a) midbrain and (b) striatum.; PMID 16452991)
27. Il1b leads to Serotonin (MolTransport IL1B ---> serotonin; 16452991 Stimulation of 5-HT Uptake in Mouse Synaptosomes by IL-1 b and TNFa To assess the relevanc e o f o u r findings with cultured raphe cells for native bra in system s, synapto somes were prepared from midbra in and striatu m o f C57B L/6 mice and treat ed with IL-1 b or TNFa; PMID 16452991)
28. Mapk14 needs Il1b (dashed line; Regulation IL1B --+> MAPK14; Western blots showed that IL-1 b and TNFa activated p38 MAPK, in an SB203580-sensitive manner.; PMID 16452991)
29. Hrh3 leads to Noradrenaline (Mol Transport HRH3 ---> noradrenaline; 12196911 Activation of histamine H3-receptors inhibits carrier-mediated norepinephrine release during protracted myocardial ischemia. 18674600 Hatta E, Yasuda K, Levi R (1997) Activation of histamine H 3 receptors inhibits carrier-mediated norepinephrine release in a human model of protracted myocardial ischemia.; PMID 12196911, 18674600)
30. Adora2a leads to Serotonin (Mol Transport ADORA2A ---> serotonin; Mirtazapine is a 2 -receptor antagonist that increases presynaptic release of both serotonin and norepinephrine (de Boer 1996) and is also a 5HT 2 and 5HT 3 antagonist.; PMID 12361670)
31. Itgb3 leads to Serotonin (Mol Transport ITGB3 ---> serotonin; Remark ably, homozygous disruption of Itgb3 led to an approximately 70% decrease in 5-HT uptake (2-tailed, unpaired Student's t test, P < 0.05, n = 5; Figure 2C).; PMID 18317590)
32. Tgfb1i1 -- Slc6a4 (Binding SLC6A4 ---- TGFB1I1; 16803896 Associations of SERT with Hic-5 are evident in brain synaptosomes, suggesting the existence of parallel mechanisms operating to regulate SERT at serotonergic synapses.; PMID 16803896)
33. Tgfb1i1 inhibits Slc6a4 (dashed line; Regulation TGFB1I1 ---| SLC6A4; 16803896 Hic-5 may compete with otherproteins like MacMARKS that stabilize SERT localization tothe MS leading to SERT inactivation and eventually transporterendocytosis.; PMID 16803896)
34. Slc6a4 needs Phorbol ester (dashed line; Regulation Phorbol ester --+> SLC6A4; External 5HT can suppress phorbol ester-induced SERT phosphorylation and internalization, providinga mechanism to tune SERT capacity to the demands of 5HTrelease (34).; PMID 16803896)
35. Slc5a7 needs Ache (Expression ACHE --+> SLC5A7; However, AChE / mice did show a dramatic increase in CHT expression.; PMID 14645660)
36. Slc5a7 leads to Hemicholinium-3 (Mol Transport SLC5A7 ---> Hemicholinium-3; Constitutive leak currents through hCHT depolarize oocytes The selective blocker HC-3 reveals a leak current through hCHT in the absence of choline.; PMID 17005849)
37. HEPES inhibits Slc5a7 (Mol Transport HEPES ---| SLC5A7; Thus, the possibility exists that HEPES could cause pH-dependent inhibition of hCHT current (Ming et al., 2002).; PMID 17005849)
38. HEPES inhibits Slc6a4 (Regulation HEPES ---| SLC6A4; Ming L, Farley RA, Lester HA (2002) Voltage-dependent transient currents of human and rat 5-HT transporters (SERT) are blocked by HEPES and ion channel ligands.; PMID 17005849)
39. Citalopram inhibits Slc6a4 (dashed line; Regulation citalopram ---| SLC6A4; 16803896 The activation and MS localizationof SERT are inhibited by citalopram, leading to an accumulation of SERTs inthe cytoskeletal-associated fractions and concomitant increase in associa-tions with Hic-5 (CS).; PMID 16803896)
40. Th needs Reserpine (dashed line; Regulation reserpine --+> TH; Reserpine selectively increases tyrosine hydroxylase and dopaminebeta-hydroxylase enzyme protein in central noradrenergic neurons.; PMID 14566944)
41. Dbh needs Reserpine (dashed line; Regulation reserpine --+> DBH; Reserpine selectively increases tyrosine hydroxylase and dopaminebeta-hydroxylase enzyme protein in central noradrenergic neurons.; PMID 14566944)
42. Ppp2cb -- Slc6a4 (Binding PPP2CB ---- SLC6A4; 18445122 The simplest scenario (Figure 3) consistent with the existing data thus involves SERT/PP2Ac associa-tions that are enriched in plasma membrane domains containing active SERT, whereas less active SERT pools and inactivated (and possibly recycling) SERTs beingrelatively deficient in SERT/PP2Ac complexes. 15728187 We speculate that p38 MAPKmay either augment or stabilize SERT/PP2Ac associations, or,alternatively, p38 MAPK may enhance PP2A activity withinmembrane-resident, transporter-phosphatase complexes.; PMID 18445122, 15728187)
43. Nos1 -- Slc6a4 (Binding NOS1 ---- SLC6A4; Evidence of a functional nNOS/SERT association is evident in brain, and synaptosomal 5-HT transport assays using nNOS / mice display increased SERT activity and plasma membrane expression.; PMID 18445122)
44. Tph2 leads to Serotonin (MolSynthesis TPH2 ---> serotonin; Zhang X, Beaulieu JM, Sotnikova TD, Gainetdinov RR, Caron MG (2004) Tryptophan hydroxylase-2 controls brain serotonin synthesis.; PMID 19179283)
45. Tdo2 -- Slc6a4 (Binding SLC6A4 ---- TDO2; 19179283 Traitsinfluenced by interactions of Slc6a4 and Tph2 variants are prov ided in Table S2 (independent Tph2 -associated traits are pre sented in Table S3 ). CONTEXT{11012153}; PMID 19179283)
46. Unc13b -- Syn1 [golgi apparatus] (Binding SYN1 ---- UNC13B; In particular, Munc13 binds to SYN1A and is responsible for phorbol ester-mediated enhancements in neurotransmission ( Betz et al., 1998 ).; PMID 17188889)
47. Syn1 [golgi apparatus] -- Slc6a4 (Binding SLC6A4 ---- SYN1; 18445122 Possibly, asSung et al. have proposed for NET, Syn1A associations with SERT dictate whether the transporter contributes to membrane excitability and/or whether the transporterenters a higher capacity 5-HT transport mode (Figure 3).; PMID 18445122)
48. Syn1 [golgi apparatus] leads to Epinephrine [golgi apparatus] (Mol Transport SYN1 ---> epinephrine; SYN1A influenced NE transport only in the prese nce of Ca 2+ in brain cortical synaptosomes.; PMID 17188889)
49. Mapk14 needs Anisomycin (dashed line; Regulation anisomycin --+> MAPK14; Anisomycin, a protein synthesis inhibitor derived from Streptomyces griseolus , has been shown to trigger p38 MAPK phosphorylation in a variety of cells, including neutro-phils (55), mast cells (37), and myocardial cells (56).; PMID 15728187)
50. Anisomycin leads to SB 203580 (MolSynthesis anisomycin --+> SB 203580; In the experiments shown, RBL-2H3 cellswere treated with vehicle, NECA, or anisomycin (0.5 and 1.0 M ) for 5 min in KRH assay buffer in the absence/presence of the p38 MAPK inhibitor, SB203580.; PMID 15728187)
51. Amph inhibits Slc6a3 (Expression AMPH ---| SLC6A3; 17032905 In heterologous expression systems and in ex vivo preparations, AMPH exposure diminishes plasma membrane expression of DAT proteins (Saunders et al., 2000; Gulley et al., 2002; Chi and Reith, 2003).; PMID 17032905)
52. Amph leads to Dopamine (MolSynthesis AMPH ---> dopamine; Notably, when examined in rodents, BOLD responses to AMPH are linearly correlated with AMPHinduced changes in extracellular DA levels within thestriatum [54,55].; PMID 17941718)
53. Amph leads to Dopamine (17941718 Here we show that pharmacological manipulation of the PI3K signaling pathway caused by hypoinsulinemic conditions or selective pharmacological inhibition/activation of PI3K dramatically regulates the ability of AMPH to evokeDAT-mediated DA release in the striatum, as determined byHSCA. 18614672 C , D , Representative traces illustrating AMPH evoked DA release in hDAT cells (black) is blocked by 10 M MPH ( C )o r1 0 M cocaine ( D ), whereas 10 M AMPH blocks basal DA efflux in hDAT A559V cells (red) with no further reductions evident with addition of MPH or cocaine.; PMID 17941718, 18614672)
54. Amph leads to Noradrenaline (Mol Transport AMPH ---> noradrenaline; AMPH induces NE efflux and may also regulate transporter trafficking.; PMID 17032905)
55. Amph leads to Syn1 [golgi apparatus] (dashed line; Regulation AMPH ---> SYN1; Here, we demonstrate that AMPH stimulation of CAMKII stabilizes an hNET/SYN1A complex.; PMID 17032905)
56. Slc6a3 leads to Dopamine (Mol Transport SLC6A3 ---> dopamine; 18614672 Interestingly,a study examining engineered proline-to-alanine substitutions inTM12 of the rat DAT documented an increased V max for DA efflux (Itokawa et al., 2002).; PMID 18614672)
57. Stx1a [golgi apparatus] -- Slc6a1 (Binding SLC6A1 ---- STX1A; 12629174 Moreover, evidence has been gathered thatsyntaxin 1A forms physical complexes with the NET homologuesGAT1 and GLYT1 (Beckman et al., 1998; Geerlings et al., 2000).In particular, the GAT1 GABA transporters interact with syn-taxin 1A in a phorbol ester-sensitive manner, with evidence thatmultiple PKC-linked receptors can trigger GAT1 redistributionand syntaxin 1A/GAT1 complex disassembly.; PMID 12629174)
58. Stx1a [golgi apparatus] inhibits Slc6a1 (dashed line; Regulation STX1A ---| SLC6A1; 12629174 Because BoNT/C1 signifi-cantly diminishes GAT1 surface levels, a greater fraction of totalGAT1 proteins may be inhibited constitutively at the plasmamembrane by syntaxin 1A, whereas NET resides mainly intracel-lular, awaiting SNARE-dependent trafficking to the plasmamembrane.; PMID 12629174)
59. Stx1a [golgi apparatus] leads to Noradrenaline (MolTransport STX1A ---> noradrenaline; Results NET-mediated NE transport requires syntaxin 1A To evaluate the syntaxin 1A dependence of NET-mediated NEtransport, we established hNET stably transfected CAD cells(CADhNET) and examined whether antisense oligonucleotide-mediated suppression of syntaxin 1A synthesis would influenceNE transport.; PMID 12629174)
60. Stx1a [golgi apparatus] leads to 4-Aminobutanoic acid (Mol Transport STX1A ---> 4-Aminobutanoic acid; Wang D, Deken SL, Whitworth TL, and Quick MW (2003) Syntaxin 1A inhibits GABA flux, efflux, and exchange mediated by the rat brain GABA transporter GAT1.; PMID 17032905)
61. Rbl2 [nucleus] leads to Serotonin (MolTransport RBL2 ---> serotonin; Results Activation of ARs in RBL-2 H3 Cells Induces an Increase in 5-HT Uptake that Is Enhanced by Sildenafil.; PMID 15155839)
62. Scamp2 -- Slc6a4 (Binding SCAMP2 ---- SLC6A4; 18445122 After confirmation of a native SCAMP2/SERT complex in glutathione S-transferase pull-down assays, these inves-tigators documented a decreased V max of 5-HT transport wh en S CA MP 2 an d S E RT we re c oe x p re s se d in t ra n sf e c te d ce ll s .; PMID 18445122)

Gene products (32): Tsc2, Scamp2, Rbl2, Amph, Stx1a, Syn1, Nectin2, Tnf, Slc5a7, Fbxo32, Slc6a2, Itgb3, Cdc25c, Nos1, Ache, Dbh, Tdo2, Tnfrsf11b, Agt, Slc6a3, Tph2, Hrh3, Mapk14, Tgfb1i1, Slc6a1, Il1r1, Unc13b, Adora2a, Th, Ppp2cb, Il1b, Slc6a4

Small molecules: HEPES (CAS 7365-45-9), Reserpine (CAS 50-55-5), Noradrenaline (CAS 51-41-2), Anisomycin (CHEBI:338412), SB 203580 (CAS 152121-47-6), Dopamine (CAS 51-61-6), Epinephrine (CAS 51-43-4), 4-Aminobutanoic acid (CAS 56-12-2), Catecholamine (CHEBI:33567), Serotonin (CAS 50-67-9), Hemicholinium-3 (CAS 312-45-8), Phorbol ester (CAS 16561-29-8), Citalopram (CAS 59729-33-8), L-tryptophan (CAS 73-22-3)

Diagram labels: Legend; Regulation; Protein modification; Negative transport; Negative expression; Negative regulation; Gene / protein; Small molecule
Notes on components:
- Tsc2: tuberous sclerosis 2
- Scamp2: secretory carrier membrane protein 2
- Rbl2: retinoblastoma-like 2 (p130)
- Stx1a: syntaxin 1A (brain)
- Nectin2: poliovirus receptor-related 2 (herpesvirus entry mediator B)
- Tnf: tumor necrosis factor
- Slc5a7: solute carrier family 5 (choline transporter), member 7
- Fbxo32: F-box protein 32
- Slc6a2: solute carrier family 6 (neurotransmitter transporter, noradrenalin), member 2
- Itgb3: integrin, beta 3 (platelet glycoprotein IIIa, antigen CD61)
- Cdc25c: cell division cycle 25 homolog C (S. pombe)
- Nos1: nitric oxide synthase 1 (neuronal)
- Ache: acetylcholinesterase (Yt blood group)
- Dbh: dopamine beta-hydroxylase (dopamine beta-monooxygenase)
- Tdo2: tryptophan 2,3-dioxygenase
- Tnfrsf11b: tumor necrosis factor receptor superfamily, member 11b (osteoprotegerin)
- Agt: angiotensinogen (serpin peptidase inhibitor, clade A, member 8)
- Slc6a3: solute carrier family 6 (neurotransmitter transporter, dopamine), member 3
- Tph2: tryptophan hydroxylase 2
- Hrh3: histamine receptor H3
- Mapk14: mitogen activated protein kinase 14
- Tgfb1i1: transforming growth factor beta 1 induced transcript 1
- Slc6a1: solute carrier family 6 (neurotransmitter transporter, GABA), member 1
- Il1r1: interleukin 1 receptor, type I
- Unc13b: unc-13 homolog B (C. elegans)
- Adora2a: adenosine A2a receptor
- Th: tyrosine hydroxylase
- Ppp2cb: protein phosphatase 2 (formerly 2A), catalytic subunit, beta isoform
- Il1b: interleukin 1 beta
- Slc6a4: solute carrier family 6 (neurotransmitter transporter, serotonin), member 4
References:
- Savchenko V et al. (2003) Cell surface trafficking of the antidepressant-sensitive norepinephrine transporter revealed with an ectodomain antibody. Mol Cell Neurosci. PMID 14697674
- Carneiro AM et al. (2008) Interactions between integrin alphaIIbbeta3 and the serotonin transporter regulate serotonin transport and platelet aggregation in mice and humans. J Clin Invest. PMID 18317590
- Sung U et al. (2005) Proteomic analysis of human norepinephrine transporter complexes reveals associations with protein phosphatase 2A anchoring subunit and 14-3-3 proteins. Biochem Biophys Res Commun. PMID 15963952
- Hahn MK et al. (2002) Monoamine transporter gene structure and polymorphisms in relation to psychiatric and other complex disorders. Pharmacogenomics J. PMID 12196911
- Hahn MK et al. (2007) The functional impact of SLC6 transporter genetic variation. Annu Rev Pharmacol Toxicol. PMID 17067279
- Carneiro AM et al. (2006) Serotonin-, protein kinase C-, and Hic-5-associated redistribution of the platelet serotonin transporter. J Biol Chem. PMID 16803896
- Zhu CB et al. (2006) The proinflammatory cytokines interleukin-1beta and tumor necrosis factor-alpha activate serotonin transporters. Neuropsychopharmacology. PMID 16452991
- Hahn MK et al. (2003) A mutation in the human norepinephrine transporter gene (SLC6A2) associated with orthostatic intolerance disrupts surface expression of mutant and wild-type transporters. J Neurosci. PMID 12805287
- Dipace C et al. (2007) Amphetamine induces a calcium/calmodulin-dependent protein kinase II-dependent reduction in norepinephrine transporter surface expression linked to changes in syntaxin 1A/transporter complexes. Mol Pharmacol. PMID 17032905
- Hoard JL et al. (2008) Cholinergic neurons of mouse intrinsic cardiac ganglia contain noradrenergic enzymes, norepinephrine transporters, and the neurotrophin receptors tropomyosin-related kinase A and p75. Neuroscience. PMID 18674600
- Zhu CB et al. (2005) p38 MAPK activation elevates serotonin transport activity via a trafficking-independent, protein phosphatase 2A-dependent process. J Biol Chem. PMID 15728187
- Zhu CB et al. (2004) Adenosine receptor, protein kinase G, and p38 mitogen-activated protein kinase-dependent up-regulation of serotonin transporters involves both transporter trafficking and activation. Mol Pharmacol. PMID 15155839
- Mazei-Robison MS et al. (2008) Anomalous dopamine release associated with a human dopamine transporter coding variant. J Neurosci. PMID 18614672
- Volpicelli-Daley LA et al. (2003) Altered striatal function and muscarinic cholinergic receptors in acetylcholinesterase knockout mice. Mol Pharmacol. PMID 14645660
- Steiner JA et al. (2008) Going with the flow: trafficking-dependent and -independent regulation of serotonin transport. Traffic. PMID 18445122
- Prasad HC et al. (2005) Human serotonin transporter variants display altered sensitivity to protein kinase G and p38 mitogen-activated protein kinase. Proc Natl Acad Sci U S A. PMID 16055563
- Sung U et al. (2007) Calcium-dependent interactions of the human norepinephrine transporter with syntaxin 1A. Mol Cell Neurosci. PMID 17188889
- Williams JM et al. (2007) Hypoinsulinemia regulates amphetamine-induced reverse transport of dopamine. PLoS Biol. PMID 17941718
- Jayanthi LD et al. (2005) Evidence for biphasic effects of protein kinase C on serotonin transporter function, endocytosis, and phosphorylation. Mol Pharmacol. PMID 15774771
- Liprando LA et al. (2004) Ultrastructural interactions between terminals expressing the norepinephrine transporter and dopamine neurons in the rat and monkey ventral tegmental area. Synapse. PMID 15103690
- Carneiro AM et al. (2009) Functional coding variation in recombinant inbred mouse lines reveals multiple serotonin transporter-associated phenotypes. Proc Natl Acad Sci U S A. PMID 19179283
- Miner LH et al. (2006) Chronic stress increases the plasmalemmal distribution of the norepinephrine transporter and the coexpression of tyrosine hydroxylase in norepinephrine axons in the prefrontal cortex. J Neurosci. PMID 16452680
- Miner LH et al. (2003) Ultrastructural localization of the norepinephrine transporter in superficial and deep layers of the rat prelimbic prefrontal cortex and its spatial relationship to probable dopamine terminals. J Comp Neurol. PMID 14566944
- Tamminga CA et al. . PMID 12361670
- Sung U et al. (2003) A regulated interaction of syntaxin 1A with the antidepressant-sensitive norepinephrine transporter establishes catecholamine clearance capacity. J Neurosci. PMID 12629174
- Iwamoto H et al. (2006) Na+, Cl-, and pH dependence of the human choline transporter (hCHT) in Xenopus oocytes: the proton inactivation hypothesis of hCHT in synaptic vesicles. J Neurosci. PMID 17005849